# Pentose phosphate pathway - Acinetobacter tibetensis
KEGG pathway atz00030
Organism: Acinetobacter tibetensis (Prokaryotes > Bacteria > other Gammaproteobacteria > Acinetobacter)
The steps and any description are KEGG's general ones. This genome's genes are matched to them by orthology.
Class: Metabolism > Carbohydrate metabolism

The pentose phosphate pathway is a process of glucose turnover that produces NADPH as reducing equivalents and pentoses as essential parts of nucleotides. There are two different phases in the pathway. One is irreversible oxidative phase in which glucose-6P is converted to ribulose-5P by oxidative decarboxylation, and NADPH is generated. The other is reversible non-oxidative phase in which phosphorylated sugars are interconverted to generate xylulose-5P, ribulose-5P, and ribose-5P. Phosphoribosyl pyrophosphate (PRPP) formed from ribose-5P is an activated compound used in the biosynthesis of histidine and purine/pyrimidine nucleotides. This pathway map also shows the Entner-Doudoroff pathway where 6-P-gluconate is dehydrated and then cleaved into pyruvate and glyceraldehyde-3P.

## Pentose phosphate pathway, non-oxidative phase, fructose-6P => ribose-5P (module M00007, complete in this genome)
1. D-Fructose 6-phosphate + D-Glyceraldehyde 3-phosphate <=> D-Erythrose 4-phosphate + D-Xylulose 5-phosphate (R01067, EC 2.2.1.1). Catalysed by transketolase: tkt (M5E07_09850).
2. D-Erythrose 4-phosphate + D-Fructose 6-phosphate <=> Sedoheptulose 7-phosphate + D-Glyceraldehyde 3-phosphate. Sedoheptulose 7-phosphate + D-Glyceraldehyde 3-phosphate <=> D-Erythrose 4-phosphate + D-Fructose 6-phosphate (R08575, EC 2.2.1.2). Catalysed by transaldolase: tal (M5E07_07290).
3. Sedoheptulose 7-phosphate + D-Glyceraldehyde 3-phosphate <=> D-Ribose 5-phosphate + D-Xylulose 5-phosphate (R01641, EC 2.2.1.1). Catalysed by transketolase: tkt.
4. D-Xylulose 5-phosphate <=> D-Ribulose 5-phosphate. D-Ribulose 5-phosphate <=> D-Xylulose 5-phosphate (R01529, EC 5.1.3.1). Catalysed by ribulose-phosphate 3-epimerase: rpe (M5E07_03195), rpe (M5E07_08350).
5. D-Ribulose 5-phosphate <=> D-Ribose 5-phosphate. D-Ribose 5-phosphate <=> D-Ribulose 5-phosphate (R01056, EC 5.3.1.6). Catalysed by ribose 5-phosphate isomerase A: rpiA (M5E07_08710).

## Pentose phosphate pathway (Pentose phosphate cycle) (module M00004, partly present)
1. beta-D-Glucose 6-phosphate => D-Glucono-1,5-lactone 6-phosphate. Reaction R02736 or R10907. No gene is listed for this step.
2. D-Glucono-1,5-lactone 6-phosphate => 6-Phospho-D-gluconate. Reaction R02035. No gene is listed for this step.
3. 6-Phospho-D-gluconate => D-Ribulose 5-phosphate. Reaction R01528 or R10221. No gene is listed for this step.
4. D-Ribulose 5-phosphate <=> D-Xylulose 5-phosphate. Reaction R01529 (rpe), as in step 4 of module M00007.
5. From the product of step 3: D-Ribulose 5-phosphate <=> D-Ribose 5-phosphate. Reaction R01056 (rpiA), as in step 5 of module M00007.
6. D-Ribose 5-phosphate + D-Xylulose 5-phosphate <=> Sedoheptulose 7-phosphate + D-Glyceraldehyde 3-phosphate. Reaction R01641 (tkt), as in step 3 of module M00007.
7. Sedoheptulose 7-phosphate + D-Glyceraldehyde 3-phosphate <=> D-Erythrose 4-phosphate + D-Fructose 6-phosphate. Reaction R08575 (tal), as in step 2 of module M00007.
8. D-Erythrose 4-phosphate + D-Xylulose 5-phosphate <=> D-Fructose 6-phosphate + D-Glyceraldehyde 3-phosphate. Reaction R01067 (tkt), as in step 1 of module M00007.
9. D-Fructose 6-phosphate <=> alpha-D-Glucose 6-phosphate. alpha-D-Glucose 6-phosphate <=> D-Fructose 6-phosphate (R13199, EC 5.3.1.9). Catalysed by glucose-6-phosphate isomerase: pgi (M5E07_15775).
10. alpha-D-Glucose 6-phosphate <=> beta-D-Glucose 6-phosphate (R02739, EC 5.3.1.9). Catalysed by glucose-6-phosphate isomerase: pgi.

## Further reactions
D-Fructose 1,6-bisphosphate <=> D-Glyceraldehyde 3-phosphate. D-Fructose 1,6-bisphosphate <=> Glycerone phosphate + D-Glyceraldehyde 3-phosphate (R01068, EC 4.1.2.13). Catalysed by fructose-bisphosphate aldolase, class II: fba (M5E07_07405).
D-Ribose 5-phosphate <=> 5-Phospho-alpha-D-ribose 1-diphosphate. ATP + D-Ribose 5-phosphate <=> AMP + 5-Phospho-alpha-D-ribose 1-diphosphate (R01049, EC 2.7.6.1). Catalysed by ribose-phosphate pyrophosphokinase: M5E07_11960.
D-Fructose 1,6-bisphosphate => D-Fructose 6-phosphate. D-Fructose 1,6-bisphosphate + H2O <=> D-Fructose 6-phosphate + Orthophosphate (R00762, EC 3.1.3.11). Catalysed by fructose-1,6-bisphosphatase I: M5E07_11165.
alpha-D-Glucose 6-phosphate <=> beta-D-Fructose 6-phosphate (R02740, EC 5.3.1.9). Catalysed by glucose-6-phosphate isomerase: pgi.
D-Gluconic acid <=> 2-Keto-D-gluconic acid. D-Gluconic acid + NADP+ <=> 2-Keto-D-gluconic acid + NADPH + H+ (R01739, EC 1.1.1.215). Catalysed by glyoxylate/hydroxypyruvate/2-ketogluconate reductase: M5E07_09945.
alpha-D-Ribose 1-phosphate <=> D-Ribose 5-phosphate (R01057, EC 5.4.2.2). Catalysed by phosphomannomutase / phosphoglucomutase: M5E07_03400.
D-Glucose => D-Glucono-1,5-lactone. D-Glucose + Ubiquinone <=> D-Glucono-1,5-lactone + Ubiquinol (R06620, EC 1.1.5.2). Catalysed by quinoprotein glucose dehydrogenase: M5E07_13155.

## Compounds on the reference map, across all species
Pyruvate; D-Glucose; D-Fructose 6-phosphate; D-Ribose 5-phosphate; D-Glyceraldehyde 3-phosphate; 5-Phospho-alpha-D-ribose 1-diphosphate; D-Ribose; 3-Phospho-D-glycerate; D-Glucono-1,5-lactone; D-Ribulose 5-phosphate; 2-Dehydro-3-deoxy-D-gluconate; beta-D-Glucose; D-Xylulose 5-phosphate; D-Gluconic acid; D-Glycerate; D-Erythrose 4-phosphate; 6-Phospho-D-gluconate; D-Fructose 1,6-bisphosphate; D-Glyceraldehyde; alpha-D-Ribose 1-phosphate; 2-Phospho-D-glycerate; alpha-D-Glucose 6-phosphate; 2-Deoxy-D-ribose 1-phosphate; 2-Deoxy-D-ribose 5-phosphate; D-Ribose 1,5-bisphosphate; beta-D-Glucose 6-phosphate; D-Ribulose 1,5-bisphosphate; 6-Phospho-2-dehydro-D-gluconate; D-Glucono-1,5-lactone 6-phosphate; Deoxyribose; Sedoheptulose; 2-Amino-2-deoxy-D-gluconate; 2-Dehydro-3-deoxy-6-phospho-D-gluconate; Sedoheptulose 7-phosphate; D-arabino-Hex-3-ulose 6-phosphate; 2-Keto-D-gluconic acid; D-Glucosaminate-6-phosphate

## Modules complete in this genome
PRPP biosynthesis, ribose-5P => PRPP (M00005)
Pentose phosphate pathway, non-oxidative phase, fructose-6P => ribose-5P (M00007)

## Related pathways
Glycolysis / Gluconeogenesis; Pentose and glucuronate interconversions; Galactose metabolism; Purine metabolism; Pyrimidine metabolism; Histidine metabolism; Glyoxylate and dicarboxylate metabolism; Vitamin B6 metabolism
